Organism: Pseudoalteromonas ruthenica. Proteins placed by automatic annotation (unreviewed entries).

Sub-pathway: FAD from FMN
Step 1 of 1: FAD synthase (EC 2.7.7.2); riboflavin kinase (EC 2.7.1.26). Genes: TW72_04220 (A0A0F4Q3E8)
  FMN + ATP + H(+) = FAD + diphosphate [RHEA:17237]
  riboflavin + ATP = FMN + ADP + H(+) [RHEA:14357]

Pathway: FAD biosynthesis (cofactor biosynthesis) in Pseudoalteromonas ruthenica.
